One subsystem of EMBL GEMs Algoriphagus antarcticus DSM 15986, a genome-scale metabolic model of Algoriphagus antarcticus DSM 15986: 3 reactions and 3 genes.
The model file names no subsystems; reactions are grouped by the subsystem or pathway that their identifiers have in BiGG, VMH, KEGG or MetaCyc, so a group may be only a fragment of its pathway.

1. Adenosine 5'-phosphosulfate reductase;, EC 1.8.4.10
   Adenosine 5'-phosphosulfate + Reduced thioredoxin => AMP + 2 H+ + Sulfite + Oxidized thioredoxin  (cytosol)
   Genes: WP_086543101.1

2. Sulfite reductase (NADPH2), EC 1.8.1.2
   5 H+ + 3 Nicotinamide adenine dinucleotide phosphate - reduced + Sulfite => 3 H2O + Hydrogen sulfide + 3 Nicotinamide adenine dinucleotide phosphate  (cytosol)
   Genes: WP_086543100.1 and WP_086543469.1

3. Thiosulfate Reductase, EC 2.8.1.3
   2 Reduced glutathione + Thiosulfate <=> Oxidized glutathione + Hydrogen sulfide + Sulfite  (cytosol)

Genes: WP_086543101.1, WP_086543100.1, WP_086543469.1

Subsystem: Sulfur metabolism